Organism: Methanococcoides burtonii DSM 6242, genome GCF_000013725.1 (Euryarchaeota); 4 of 9 orthologous groups of one pathway present.

- FolE2, GTP cyclohydrolase II (COG1469; EC 3.5.4.16): MBUR_RS00280 (WP_011498240.1, 317 aa)
  GTP + H2O = 7,8-dihydroneopterin 3'-triphosphate + formate + H(+)
- NIF3, GTP cyclohydrolase II (COG0327; EC 3.5.4.16): MBUR_RS01315 (WP_011498427.1, 246 aa)
  GTP + H2O = 7,8-dihydroneopterin 3'-triphosphate + formate + H(+)
- FolP, Dihydropteroate synthase (COG0294; EC 2.5.1.15): MBUR_RS01545 (WP_011498470.1, 489 aa), MBUR_RS09390 (WP_011499844.1, 410 aa)
  (7,8-dihydropterin-6-yl)methyl diphosphate + 4-aminobenzoate = 7,8-dihydropteroate + diphosphate
- FolA, Dihydrofolate reductase (COG0262; EC 1.5.1.3): MBUR_RS06940 (WP_011499411.1, 174 aa)
  (6S)-5,6,7,8-tetrahydrofolate + NADP(+) = 7,8-dihydrofolate + NADPH + H(+)
Not found in this genome: FolE (COG0302), PhoA (COG1785), FolB (COG1539), FolK (COG0801), FolC (COG0285)

Pathway or system: Folate biosynthesis.
